One subsystem of AGORA2 Eubacterium limosum ERR2221373, a genome-scale metabolic model of Eubacterium limosum ERR2221373, version 2.01: 9 reactions and 8 genes.

reaction | equation | compartment | EC | gene rule | PMID
Acetyl Coenzyme A C-Acetyltransferase | 2 Acetyl-CoA ⇌ Acetoacetyl-CoA + CoA | cytosol | 2.3.1.9 | ERR2221373.contigs.RAST.CDS.3202 or ERR2221373.contigs.RAST.CDS.3202 | -
anthranilate synthase | chorismate + L-glutamine → anthranilate + L-glutamate + H+ + Pyruvate | cytosol | 4.1.3.27 | ERR2221373.contigs.RAST.CDS.1525 and ERR2221373.contigs.RAST.CDS.1526 | -
anthranilate phosphoribosyltransferase | anthranilate + 5-Phospho-alpha-D-ribose 1-diphosphate → Diphosphate + N-(5-Phospho-D-ribosyl)anthranilate | cytosol | 2.4.2.18 | ERR2221373.contigs.RAST.CDS.1527 | -
phosphoribosylanthranilate isomerase | N-(5-Phospho-D-ribosyl)anthranilate ⇌ 1-(2-Carboxyphenylamino)-1-deoxy-D-ribulose 5-phosphate | cytosol | 5.3.1.24 | ERR2221373.contigs.RAST.CDS.1529 | -
indole-3-glycerol-phosphate synthase | 1-(2-Carboxyphenylamino)-1-deoxy-D-ribulose 5-phosphate + H+ → C-(3-Indolyl)-glycerol 3-phosphate + CO2 + H2O | cytosol | 4.1.1.48 | ERR2221373.contigs.RAST.CDS.1528 | -
tryptophan synthase (indoleglycerol phosphate) | C-(3-Indolyl)-glycerol 3-phosphate + L-serine → Glyceraldehyde 3-phosphate + H2O + L-tryptophan | cytosol | 4.2.1.20 | ERR2221373.contigs.RAST.CDS.1530 and ERR2221373.contigs.RAST.CDS.1531 | -
(1S,2R)-1-C-(indol-3-yl)glycerol 3-phosphate | C-(3-Indolyl)-glycerol 3-phosphate ⇌ Glyceraldehyde 3-phosphate + Indole | cytosol | 4.2.1.20 | ERR2221373.contigs.RAST.CDS.1530 and ERR2221373.contigs.RAST.CDS.1531 | -
tryptophan synthase (indole) | Indole + L-serine → H2O + L-tryptophan | cytosol | 4.2.1.122, 4.2.1.20 | ERR2221373.contigs.RAST.CDS.1531 and ERR2221373.contigs.RAST.CDS.1530 | -
anthranilate synthase 2 | chorismate + Ammonium → anthranilate + H2O + H+ + Pyruvate | cytosol | 4.1.3.27 | ERR2221373.contigs.RAST.CDS.1525 and ERR2221373.contigs.RAST.CDS.1526 | -

Genes: ERR2221373.contigs.RAST.CDS.3202, ERR2221373.contigs.RAST.CDS.1527, ERR2221373.contigs.RAST.CDS.1525, ERR2221373.contigs.RAST.CDS.1526, ERR2221373.contigs.RAST.CDS.1528, ERR2221373.contigs.RAST.CDS.1529, ERR2221373.contigs.RAST.CDS.1530, ERR2221373.contigs.RAST.CDS.1531

Subsystem: Tryptophan metabolism